One subsystem of EMBL GEMs Oceanicoccus sagamiensis NBRC 107125, a genome-scale metabolic model of Oceanicoccus sagamiensis NBRC 107125: 11 reactions and 20 genes.
The model file names no subsystems; reactions are grouped by the subsystem or pathway that their identifiers have in BiGG, VMH, KEGG or MetaCyc, so a group may be only a fragment of its pathway.

1. Alanyl aminopeptidase (cys-gly), EC 3.4.13.18
   Cys-Gly + H2O -> L-Cysteine + Glycine  (cytosol)
   Genes: WP_085759553.1 or WP_085760140.1 or WP_085760247.1

2. Cysteine Desulfhydrase, EC 4.4.1.8
   L-Cysteine + H2O -> Hydrogen sulfide + Ammonium + Pyruvate  (cytosol)
   Genes: WP_085760120.1 or WP_085760292.1

3. Cysteine synthase, EC 2.5.1.65
   O-Acetyl-L-serine + Hydrogen sulfide -> Acetate + L-Cysteine + H+  (cytosol)
   Genes: WP_085758371.1 or WP_085758426.1 or WP_085759536.1

4. Cysteine desulfurase
   L-Cysteine -> L-Alanine + Sulfur  (cytosol)
   Genes: WP_085760247.1

5. Sulfate adenyltransferase, EC 2.7.7.4
   ATP + GTP + H2O + Sulfate -> Adenosine 5'-phosphosulfate + GDP + Phosphate + Diphosphate  (cytosol)
   Genes: WP_085757595.1

6. Adenylyl-sulfate kinase, EC 2.7.1.25
   Adenosine 5'-phosphosulfate + ATP -> ADP + H+ + 3'-Phosphoadenylyl sulfate  (cytosol)
   Genes: WP_085759125.1 or WP_085760496.1

7. Phosphoadenylyl-sulfate reductase (thioredoxin), EC 1.8.4.8
   3'-Phosphoadenylyl sulfate + Reduced thioredoxin -> 2 H+ + Adenosine 3',5'-bisphosphate + Sulfite + Oxidized thioredoxin  (cytosol)
   Genes: WP_085757782.1 or WP_085760378.1

8. 3',5'-bisphosphate nucleotidase, EC 3.1.3.7
   H2O + Adenosine 3',5'-bisphosphate -> AMP + Phosphate  (cytosol)
   Genes: WP_085757738.1 or WP_085758410.1

9. Phosphoadenylyl-sulfate reductase (glutaredoxin), EC 1.8.4.8
   Glutaredoxin (reduced) + 3'-Phosphoadenylyl sulfate -> Glutaredoxin (oxidized) + 2 H+ + Adenosine 3',5'-bisphosphate + Sulfite  (cytosol)
   Genes: WP_085757715.1 or WP_085758352.1 or WP_085758706.1

10. Serine O-acetyltransferase, EC 2.3.1.30
   Acetyl-CoA + L-Serine <-> O-Acetyl-L-serine + CoA  (cytosol)
   Genes: WP_085758354.1

11. O-acetyl-L-serine sulfhydrylase, EC 2.5.1.47
   O-Acetyl-L-serine + Thiosulfate -> Acetate + S-Sulfo-L-cysteine  (cytosol)
   Genes: WP_085759590.1

Genes: WP_085759125.1, WP_085760496.1, WP_085759553.1, WP_085760140.1, WP_085760247.1, WP_085757738.1, WP_085758410.1, WP_085760120.1, WP_085760292.1, WP_085758371.1, WP_085758426.1, WP_085759536.1, WP_085757782.1, WP_085760378.1, WP_085757715.1, WP_085758352.1, WP_085758706.1, WP_085757595.1, WP_085758354.1, WP_085759590.1

Subsystem: Cysteine Metabolism